Lipid IV(A) biosynthesis in Phocaeicola plebeius

Class: Glycolipid biosynthesis. Proteins placed by automatic annotation (unreviewed entries).

Sub-pathway: lipid IV(A) from (3R)-3-hydroxytetradecanoyl-[acyl-carrier-protein] and UDP-N-acetyl-alpha-D-glucosamine
Step 2 of 6: UDP-3-O-acyl-N-acetylglucosamine deacetylase (EC 3.5.1.108); 3-hydroxyacyl-[acyl-carrier-protein] dehydratase (EC 4.2.1.59). Genes: lpxC (DXD04_08230, A0A1Q6GG21)
  a UDP-3-O-[(3R)-3-hydroxyacyl]-N-acetyl-alpha-D-glucosamine + H2O = a UDP-3-O-[(3R)-3-hydroxyacyl]-alpha-D-glucosamine + acetate [RHEA:67816]
  a (3R)-hydroxyacyl-[ACP] = a (2E)-enoyl-[ACP] + H2O [RHEA:13097]
Step 6 of 6: tetraacyldisaccharide 4'-kinase (EC 2.7.1.130). Genes: lpxK (DXD04_11300, A0A3E4MWL4)
  a lipid A disaccharide + ATP = a lipid IVA + ADP + H(+) [RHEA:67840]
